Organism: Aquilegia oxysepala
Source: MapMan bin assignment (PLAZA 5.0)

Genes assigned to this bin (1):
- Aqoxy5G02803

MapMan bin: Protein biosynthesis > organelle machinery > mitochondrial ribosome > large ribosomal subunit proteome > component mtRPL3
Identifier: 17.7.1.1.4
Parent bin: Protein biosynthesis > organelle machinery > mitochondrial ribosome > large ribosomal subunit proteome
